Menaquinone biosynthesis in Propionibacterium ruminifibrarum

Class: Quinol/quinone metabolism. Proteins placed by automatic annotation (unreviewed entries).

Sub-pathway: menaquinol from 1,4-dihydroxy-2-naphthoate
Step 1 of 2: 1,4-dihydroxy-2-naphthoate polyprenyltransferase (EC 2.5.1.74). Genes: menA (PROPJV5_1812, A0A375I6F5)
  an all-trans-polyprenyl diphosphate + 1,4-dihydroxy-2-naphthoate + H(+) = a 2-demethylmenaquinol + CO2 + diphosphate [RHEA:26478]
Step 2 of 2: demethylmenaquinone methyltransferase (EC 2.1.1.163). Genes: menG (PROPJV5_1810, A0A375I1Y3)
  a 2-demethylmenaquinol + S-adenosyl-L-methionine = a menaquinol + S-adenosyl-L-homocysteine + H(+) [RHEA:42640]

Not placed at a step:
Member: o-succinylbenzoate synthase (EC 4.2.1.113). Genes: menC (PROPJV5_1937, A0A375I2A8)
  (1R,6R)-6-hydroxy-2-succinyl-cyclohexa-2,4-diene-1-carboxylate = 2-succinylbenzoate + H2O [RHEA:10196]
Member: 2-succinyl-5-enolpyruvyl-6-hydroxy-3-cyclohexene-1-carboxylic-acid synthase (EC 2.2.1.9). Genes: menD (PROPJV5_1938, A0A375I2S0)
  isochorismate + 2-oxoglutarate + H(+) = 5-enolpyruvoyl-6-hydroxy-2-succinyl-cyclohex-3-ene-1-carboxylate + CO2 [RHEA:25593]
Member: 1,4-dihydroxy-2-naphthoyl-CoA synthase (EC 4.1.3.36). Genes: menB (PROPJV5_1941, A0A375I4G3)
  2-succinylbenzoyl-CoA + H(+) = 1,4-dihydroxy-2-naphthoyl-CoA + H2O [RHEA:26562]
Other members. Genes: PROPJV5_0327 (A0A375HXT5)
